Protein lipoylation via endogenous pathway in Chitinophaga niabensis

Class: Protein modification. Proteins placed by automatic annotation (unreviewed entries).

Sub-pathway: protein N(6)-(lipoyl)lysine from octanoyl-[acyl-carrier-protein]
Step 1 of 2: lipoyl(octanoyl) transferase (EC 2.3.1.181). Genes: lipB (SAMN04488055_2770, A0A1N6GHA2)
  octanoyl-[ACP] + L-lysyl-[protein] = N(6)-octanoyl-L-lysyl-[protein] + holo-[ACP] + H(+) [RHEA:17665]
Step 2 of 2: lipoyl synthase (EC 2.8.1.8). Genes: lipA (SAMN04488055_5776, A0A1N6KFX2)
  [[Fe-S] cluster scaffold protein carrying a second [4Fe-4S](2+) cluster] + N(6)-octanoyl-L-lysyl-[protein] + 2 oxidized [2Fe-2S]-[ferredoxin] + 2 S-adenosyl-L-methionine + 4 H(+) = [[Fe-S] cluster scaffold protein] + N(6)-[(R)-dihydrolipoyl]-L-lysyl-[protein] + 4 Fe(3+) + 2 hydrogen sulfide + 2 5'-deoxyadenosine + 2 L-methionine + 2 reduced [2Fe-2S]-[ferredoxin] [RHEA:16585]
